Carbohydrate-active enzymes of one genome, by CAZy family (locus or protein name [GenBank protein]).
Glycoside Hydrolases (GH) in 15 proteins; GlycosylTransferases (GT) in 32 proteins; Carbohydrate Esterases (CE) in 6 proteins; Carbohydrate-Binding Modules (CBM) in 2 proteins

GH1
  I6I66_00150 [QQU95584.1]
GH3
  I6I66_03890 [QQU96255.1]
GH13
  I6I66_10070 [QQU95099.1]
  I6I66_00130 (TreS) [QQU95580.1]
GH25
  I6I66_10025 [QQU95091.1]
GH32
  I6I66_00900 [QQU95720.1]
  I6I66_10495 [QQU95180.1]
GH76
  I6I66_04170 [QQU96304.1]
GH77
  I6I66_05915 (MalQ) [QQU96600.1]
GH183
  I6I66_08505 [QQU94825.1]
GHnc
  I6I66_11665 [QQU95387.1]
  I6I66_10945 [QQU95257.1]
  I6I66_11745 [QQU95402.1]
GT2
  I6I66_00870 [QQU95716.1]
  I6I66_12265 [QQU96842.1]
  I6I66_03760 [QQU96231.1]
  I6I66_00860 [QQU95714.1]
  I6I66_09045 [QQU94915.1]
  I6I66_02425 [QQU95991.1]
GT4
  I6I66_08225 [QQU94779.1]
  I6I66_10490 (GlgA) [QQU95179.1]
  I6I66_06890 [QQU94539.1]
  I6I66_11180 [QQU95301.1]
  I6I66_06405 [QQU96692.1]
  I6I66_01195 [QQU95773.1]
  I6I66_06445 [QQU94457.1]
  I6I66_06430 [QQU96696.1]
  I6I66_03855 [QQU96249.1]
  I6I66_06410 [QQU96693.1]
  I6I66_01505 (MshA) [QQU95831.1]
GT20
  I6I66_04695 [QQU96400.1]
GT26
  I6I66_00835 [QQU95709.1]
GT28
  I6I66_07015 (MurG) [QQU94562.1]
GT35
  I6I66_07280 [QQU94609.1]
GT39
  I6I66_11295 [QQU95322.1]
GT51
  I6I66_01940 [QQU96714.1]
  I6I66_03445 [QQU96174.1]
GT53
  I6I66_02470 [QQU95999.1]
GT81
  I6I66_10515 [QQU95184.1]
GT85
  I6I66_02465 [QQU95998.1]
GT87
  I6I66_06905 (fragment) [QQU96769.1]
  I6I66_04340 [QQU96335.1]
GT89
  I6I66_03775 (fragment) [QQU96234.1]
GT119
  I6I66_07010 [QQU94561.1]
  I6I66_02760 [QQU96049.1]
CE1
  I6I66_03785 [QQU96236.1]
  I6I66_03780 [QQU96235.1]
CE4
  I6I66_02875 [QQU96071.1]
CE9
  I6I66_01745 [QQU95875.1]
CE14
  I6I66_10590 [QQU96818.1]
  I6I66_10885 (McA) [QQU95246.1]
CBM48+GH13
  I6I66_10075 (GlgB) [QQU95100.1]
  I6I66_07185 (GlgX) [QQU94594.1]

The entry described above is Corynebacterium aurimucosum FDAARGOS_1109.